Organism: Brumimicrobium glaciale. Proteins placed by automatic annotation (unreviewed entries).

Sub-pathway: L-lysine from L-alpha-aminoadipate (fungal route)
Step 3 of 3: saccharopine dehydrogenase (NAD(+), L-lysine-forming) (EC 1.5.1.7). Genes: ERX46_04300 (A0A4Q4KMI1)
  L-saccharopine + NAD(+) + H2O = L-lysine + 2-oxoglutarate + NADH + H(+) [RHEA:12440]

Pathway: L-lysine biosynthesis via AAA pathway (amino-acid biosynthesis) in Brumimicrobium glaciale.
